L-lysine degradation via saccharopine pathway in Parahaliea maris

Class: Amino-acid degradation. Proteins placed by automatic annotation (unreviewed entries).

Sub-pathway: glutaryl-CoA from L-lysine
Step 6 of 6: dihydrolipoyllysine-residue succinyltransferase (EC 2.3.1.61). Genes: odhB (FV139_06980, A0A5C9A405)
  N(6)-[(R)-dihydrolipoyl]-L-lysyl-[protein] + succinyl-CoA = N(6)-[(R)-S(8)-succinyldihydrolipoyl]-L-lysyl-[protein] + CoA [RHEA:15213]
